# FCHO1
Organism: Homo sapiens
Evidence: text mining, prediction, high-throughput screens or automatic expansion of pathway diagrams; not curated as such by hand
Identifier: O14526
Protein name: F-BAR domain only protein 1

Text-mined or predicted regulation:
1. Transcription factors without a cited paper, each regulates transcription of FCHO1: ADNP, ATF1, FOXP2, KLF5, MAZ, MEF2C, MYNN, NEUROD1, NFKB1, NFYA, PKNOX1, RARA, RELB, RFX1, RFX5, SP1, SP2, SREBF2, TERF2, THAP1, ZBTB7A, ZHX1, ZNF165, ZNF207, ZNF92 [ReMap, DoRothEA confidence D]; CEBPA, CTCF, ETS1, FOS, FOXA1, HNF4A, STAT1, TFAP2C, ZNF263 [PAZAR, DoRothEA confidence D]; EBF1 [ENCODE-proximal]; EGR1 [PAZAR, ReMap, DoRothEA confidence B]; KLF13, KLF9, NFYB, PAX5, POU2F1, SP4, ZNF24 [JASPAR, ReMap, DoRothEA confidence C]